Cyanoamino acid metabolism - Pseudomonas azotoformans
KEGG pathway pazo00460
Organism: Pseudomonas azotoformans (Prokaryotes > Bacteria > other Gammaproteobacteria > Pseudomonas)
Derived from the reference map by orthology, which does not show that the pathway is active here.
Class: Metabolism > Metabolism of other amino acids

Reactions
* Formamide => Ammonia. Formamide + H2O <=> Formate + Ammonia (R00524, EC 3.5.1.49). Catalysed by formamidase: AYR47_12445.
* alpha-Aminopropiononitrile => Alanine. alpha-Aminopropiononitrile + 2 H2O <=> Alanine + Ammonia (R03542, EC 3.5.5.1). Catalysed by nitrilase: AYR47_20845.
* gamma-Amino-gamma-cyanobutanoate => Glutamate. gamma-Amino-gamma-cyanobutanoate + 2 H2O <=> Glutamate + Ammonia (R01887, EC 3.5.5.1). Catalysed by nitrilase: AYR47_20845.
* L-Asparagine => L-Aspartate. L-Asparagine + H2O <=> L-Aspartate + Ammonia (R00485, EC 3.5.1.1). Catalysed by L-asparaginase: AYR47_06455.
* 3-Cyano-L-alanine => gamma-Glutamyl-beta-cyanoalanine. 3-Cyano-L-alanine + L-Glutamate <=> gamma-Glutamyl-beta-cyanoalanine + H2O (R03970, EC 2.3.2.2). Catalysed by gamma-glutamyltranspeptidase / glutathione hydrolase: AYR47_10785, ggt (AYR47_21645), AYR47_27215.
* 3-Aminopropiononitrile => gamma-Glutamyl-beta-aminopropiononitrile. 3-Aminopropiononitrile + L-Glutamate <=> gamma-Glutamyl-beta-aminopropiononitrile + H2O (R03971, EC 2.3.2.2). Catalysed by gamma-glutamyltranspeptidase / glutathione hydrolase: AYR47_10785, ggt, AYR47_27215.
* Dhurrin => (S)-4-Hydroxymandelonitrile. Dhurrin + H2O <=> (S)-4-Hydroxymandelonitrile + beta-D-Glucose (R10035, EC 3.2.1.21). Catalysed by beta-glucosidase: AYR47_14235.
* Glycine <=> L-Serine. 5,10-Methylenetetrahydrofolate + Glycine + H2O <=> Tetrahydrofolate + L-Serine (R00945, EC 2.1.2.1). Catalysed by glycine hydroxymethyltransferase: glyA (AYR47_02735), glyA (AYR47_04430).
* Prunasin => Mandelonitrile. Prunasin + H2O <=> Mandelonitrile + D-Glucose (R02558, EC 3.2.1.21). Catalysed by beta-glucosidase: AYR47_14235.
* Amygdalin => Prunasin. Prunasin + D-Glucose <=> Amygdalin + H2O (R02985, EC 3.2.1.21). Catalysed by beta-glucosidase: AYR47_14235.
* Lotaustralin => (2R)-2-Hydroxy-2-methylbutanenitrile. Lotaustralin + H2O <=> (2R)-2-Hydroxy-2-methylbutanenitrile + beta-D-Glucose (R10039, EC 3.2.1.21). Catalysed by beta-glucosidase: AYR47_14235.
* Linamarin => Acetone cyanohydrin. Linamarin + H2O <=> Acetone cyanohydrin + beta-D-Glucose (R10040, EC 3.2.1.21). Catalysed by beta-glucosidase: AYR47_14235.
